# Lysine biosynthesis - Methylocystis iwaonis
KEGG pathway miwa00300
Organism: Methylocystis iwaonis (Prokaryotes > Bacteria > Alphaproteobacteria > Methylocystis)
Derived from the reference map by orthology, which does not show that the pathway is active here.
Class: Metabolism > Amino acid metabolism

## Lysine biosynthesis, succinyl-DAP pathway, aspartate => lysine (module M00016, complete in this genome)
1. L-Aspartate => 4-Phospho-L-aspartate. ATP + L-Aspartate <=> ADP + 4-Phospho-L-aspartate (R00480, EC 2.7.2.4). Catalysed by aspartate kinase: SS37A_21210.
2. 4-Phospho-L-aspartate => L-Aspartate 4-semialdehyde. L-Aspartate 4-semialdehyde + Orthophosphate + NADP+ <=> 4-Phospho-L-aspartate + NADPH + H+ (R02291, EC 1.2.1.11). Catalysed by aspartate-semialdehyde dehydrogenase: asd (SS37A_21790).
3. L-Aspartate 4-semialdehyde => (2S,4S)-4-Hydroxy-2,3,4,5-tetrahydrodipicolinate. L-Aspartate 4-semialdehyde + Pyruvate <=> (2S,4S)-4-Hydroxy-2,3,4,5-tetrahydrodipicolinate + H2O (R10147, EC 4.3.3.7). Catalysed by 4-hydroxy-tetrahydrodipicolinate synthase: dapA (SS37A_28430).
4. (2S,4S)-4-Hydroxy-2,3,4,5-tetrahydrodipicolinate => 2,3,4,5-Tetrahydrodipicolinate. 2,3,4,5-Tetrahydrodipicolinate + NAD+ + H2O <=> (2S,4S)-4-Hydroxy-2,3,4,5-tetrahydrodipicolinate + NADH + H+ (R04198, EC 1.17.1.8). Catalysed by 4-hydroxy-tetrahydrodipicolinate reductase: dapB (SS37A_20290). Alternatively: 2,3,4,5-Tetrahydrodipicolinate + NADP+ + H2O <=> (2S,4S)-4-Hydroxy-2,3,4,5-tetrahydrodipicolinate + NADPH + H+ (R04199, EC 1.17.1.8). Catalysed by 4-hydroxy-tetrahydrodipicolinate reductase: dapB.
5. 2,3,4,5-Tetrahydrodipicolinate => N-Succinyl-2-L-amino-6-oxoheptanedioate. Succinyl-CoA + 2,3,4,5-Tetrahydrodipicolinate + H2O <=> CoA + N-Succinyl-2-L-amino-6-oxoheptanedioate (R04365, EC 2.3.1.117). Catalysed by 2,3,4,5-tetrahydropyridine-2,6-dicarboxylate N-succinyltransferase: dapD (SS37A_29050).
6. N-Succinyl-2-L-amino-6-oxoheptanedioate <=> N-Succinyl-LL-2,6-diaminoheptanedioate. N-Succinyl-LL-2,6-diaminoheptanedioate + 2-Oxoglutarate <=> N-Succinyl-2-L-amino-6-oxoheptanedioate + L-Glutamate (R04475, EC 2.6.1.17). Catalysed by acetylornithine/N-succinyldiaminopimelate aminotransferase: argD (SS37A_00320).
7. N-Succinyl-LL-2,6-diaminoheptanedioate => LL-2,6-Diaminoheptanedioate. N-Succinyl-LL-2,6-diaminoheptanedioate + H2O <=> Succinate + LL-2,6-Diaminoheptanedioate (R02734, EC 3.5.1.18). Catalysed by succinyl-diaminopimelate desuccinylase: dapE (SS37A_29020).
8. LL-2,6-Diaminoheptanedioate <=> meso-2,6-Diaminoheptanedioate (R02735, EC 5.1.1.7). Catalysed by diaminopimelate epimerase: dapF (SS37A_11510).
9. meso-2,6-Diaminoheptanedioate => L-Lysine. meso-2,6-Diaminoheptanedioate <=> L-Lysine + CO2 (R00451, EC 4.1.1.20). Catalysed by diaminopimelate decarboxylase: lysA (SS37A_03760).

## Further reactions
meso-2,6-Diaminoheptanedioate => UDP-N-acetylmuramoyl-L-alanyl-gamma-D-glutamyl-meso-2,6-diaminopimelate. ATP + UDP-N-acetylmuramoyl-L-alanyl-D-glutamate + meso-2,6-Diaminoheptanedioate <=> ADP + Orthophosphate + UDP-N-acetylmuramoyl-L-alanyl-gamma-D-glutamyl-meso-2,6-diaminopimelate (R02788, EC 6.3.2.13). Catalysed by UDP-N-acetylmuramoyl-L-alanyl-D-glutamate--2,6-diaminopimelate ligase: murE (SS37A_27790).
UDP-N-acetylmuramoyl-L-alanyl-gamma-D-glutamyl-meso-2,6-diaminopimelate => UDP-N-acetylmuramoyl-L-alanyl-D-glutamyl-6-carboxy-L-lysyl-D-alanyl-D-alanine. ATP + UDP-N-acetylmuramoyl-L-alanyl-gamma-D-glutamyl-meso-2,6-diaminopimelate + D-Alanyl-D-alanine <=> ADP + Orthophosphate + UDP-N-acetylmuramoyl-L-alanyl-D-glutamyl-6-carboxy-L-lysyl-D-alanyl-D-alanine (R04617, EC 6.3.2.10). Catalysed by UDP-N-acetylmuramoyl-tripeptide--D-alanyl-D-alanine ligase: murF (SS37A_27780).
L-Homoserine <=> L-Aspartate 4-semialdehyde. L-Homoserine + NAD+ <=> L-Aspartate 4-semialdehyde + NADH + H+ (R01773, EC 1.1.1.3). Catalysed by homoserine dehydrogenase: SS37A_15210.
L-Homoserine <=> L-Aspartate 4-semialdehyde. L-Homoserine + NADP+ <=> L-Aspartate 4-semialdehyde + NADPH + H+ (R01775, EC 1.1.1.3). Catalysed by homoserine dehydrogenase: SS37A_15210.

## Modules complete in this genome
Lysine biosynthesis, succinyl-DAP pathway, aspartate => lysine (M00016)
